Entner-Doudoroff pathway in Microcella alkaliphila JAM-AC0309

Genome GCF_002355395.1 (Actinomycetota); 1 of 1 orthologous groups present.

- Eda, 2-keto-3-deoxy-6-phosphogluconate aldolase (COG0800; EC 4.1.2.14): CPY97_RS00900 (WP_231923986.1, 219 aa), CPY97_RS12065 (WP_096423045.1, 203 aa)
